Pyridoxine 5'-phosphate biosynthesis in Kaistia hirudinis

Class: Cofactor biosynthesis. Proteins placed by automatic annotation (unreviewed entries).

Sub-pathway: pyridoxine 5'-phosphate from D-erythrose 4-phosphate
Step 4 of 5: 4-hydroxythreonine-4-phosphate dehydrogenase (EC 1.1.1.262). Genes: pdxA (GGR25_001922, A0A840ANP3)
  4-(phosphooxy)-L-threonine + NAD(+) = 3-amino-2-oxopropyl phosphate + CO2 + NADH [RHEA:32275]
Step 5 of 5: pyridoxine 5'-phosphate synthase (EC 2.6.99.2). Genes: pdxJ (GGR25_000188, A0A840AFN1)
  3-amino-2-oxopropyl phosphate + 1-deoxy-D-xylulose 5-phosphate = pyridoxine 5'-phosphate + phosphate + 2 H2O + H(+) [RHEA:15265]
